One subsystem of EMBL GEMs Agromyces cerinus subsp cerinus DSM 8595, a genome-scale metabolic model of Agromyces cerinus subsp cerinus DSM 8595: 6 reactions and 4 genes.
The model file names no subsystems; reactions are grouped by the subsystem or pathway that their identifiers have in BiGG, VMH, KEGG or MetaCyc, so a group may be only a fragment of its pathway.

- Allantoin + H2O => Allantoate + H+ in the cytosol. Allantoinase (EC 3.5.2.5), encoded by WP_074258411.1.
- CO2 + 5,10-Methylenetetrahydrofolate + Nicotinamide adenine dinucleotide - reduced + Ammonium => Glycine + Nicotinamide adenine dinucleotide + 5,6,7,8-Tetrahydrofolate in the cytosol. GLYCL 2 (EC 2.1.2.10), encoded by WP_074261439.1.
- CO2 + H2O <=> Carbonic acid in the cytosol. Carboxylic acid dissociation, encoded by WP_074261491.1.
- Nicotinamide adenine dinucleotide - reduced + 2 Nitric oxide + 2 O2 => H+ + Nicotinamide adenine dinucleotide + 2 Nitrate in the cytosol. Nitric oxide dioxygenase (EC 1.14.12.17), encoded by WP_074259061.1.
- Nicotinamide adenine dinucleotide phosphate - reduced + 2 Nitric oxide + 2 O2 => H+ + Nicotinamide adenine dinucleotide phosphate + 2 Nitrate in the cytosol. Nitric oxide dioxygenase (EC 1.14.12.17), encoded by WP_074259061.1.
- 2 H+ + H2O + (-)-Ureidoglycolate => CO2 + Glyoxylate + 2 Ammonium in the cytosol. Ureidoglycolate hydrolase (EC 3.5.3.19), no gene assigned.

Subsystem: Nitrogen metabolism